Regulon: Tp2g22160 targets
Species: Thellungiella parvula
Database: PlantRegMap
Method: promoter motif matches that lie in conserved elements or pass the FunTFBS conservation filter

Targets with a functional binding site (FunTFBS) (270):
Tp1g00360, Tp1g00540, Tp1g00800, Tp1g04610, Tp1g04770, Tp1g05610, Tp1g05620, Tp1g06040, Tp1g06280, Tp1g07060, Tp1g07480, Tp1g07780, Tp1g08030, Tp1g08040, Tp1g09400, Tp1g09700, Tp1g09710, Tp1g09930, Tp1g10220, Tp1g10720, Tp1g12390, Tp1g12700, Tp1g13220, Tp1g13810, Tp1g14580,
Tp1g16660, Tp1g18190, Tp1g18280, Tp1g18290, Tp1g18510, Tp1g18900, Tp1g19140, Tp1g20840, Tp1g22340, Tp1g26980, Tp1g27100, Tp1g27600, Tp1g27810, Tp1g27980, Tp1g28240, Tp1g28360, Tp1g29230, Tp1g29280, Tp1g30140, Tp1g33770, Tp1g34200, Tp1g34440, Tp1g39920, Tp1g40280, Tp1g40910,
Tp1g41480, Tp2g04560, Tp2g05090, Tp2g07710, Tp2g08590, Tp2g10330, Tp2g10500, Tp2g10510, Tp2g11830, Tp2g11900, Tp2g12650, Tp2g12930, Tp2g13030, Tp2g14500, Tp2g14520, Tp2g16520, Tp2g20670, Tp2g20820, Tp2g23090, Tp2g23970, Tp2g25470, Tp2g26020, Tp2g26640, Tp2g27460, Tp2g28020,
Tp2g28030, Tp2g28360, Tp2g28530, Tp2g29020, Tp2g29120, Tp2g29450, Tp3g00400, Tp3g01720, Tp3g02270, Tp3g02710, Tp3g02720, Tp3g03130, Tp3g03220, Tp3g03250, Tp3g03340, Tp3g03400, Tp3g03490, Tp3g03710, Tp3g04970, Tp3g05140, Tp3g05820, Tp3g05990, Tp3g06000, Tp3g06180, Tp3g08660,
Tp3g08830, Tp3g09240, Tp3g10950, Tp3g11440, Tp3g11900, Tp3g12700, Tp3g12710, Tp3g14510, Tp3g15580, Tp3g16020, Tp3g16460, Tp3g16920, Tp3g18830, Tp3g19170, Tp3g19320, Tp3g32040, Tp3g33530, Tp4g00870, Tp4g00880, Tp4g02090, Tp4g02310, Tp4g03060, Tp4g03850, Tp4g05560, Tp4g08240,
Tp4g09790, Tp4g11610, Tp4g12830, Tp4g13850, Tp4g14060, Tp4g14500, Tp4g14550, Tp4g14920, Tp4g18200, Tp4g18450, Tp4g19200, Tp4g19560, Tp4g20840, Tp4g21270, Tp4g21640, Tp4g21830, Tp4g28080, Tp4g29330, Tp4g29840, Tp5g00030, Tp5g00360, Tp5g01030, Tp5g05020, Tp5g09480, Tp5g10140,
Tp5g11810, Tp5g12450, Tp5g12980, Tp5g13430, Tp5g13520, Tp5g14050, Tp5g14900, Tp5g15240, Tp5g16230, Tp5g19910, Tp5g20520, Tp5g21800, Tp5g22070, Tp5g24170, Tp5g24280, Tp5g25700, Tp5g25780, Tp5g26310, Tp5g26650, Tp5g27150, Tp5g28380, Tp5g28650, Tp5g29140, Tp5g31970, Tp5g32980,
Tp5g33930, Tp5g34140, Tp5g35960, Tp5g36040, Tp6g01890, Tp6g02820, Tp6g03130, Tp6g04830, Tp6g11820, Tp6g13630, Tp6g15240, Tp6g16000, Tp6g16330, Tp6g16390, Tp6g17500, Tp6g17520, Tp6g17980, Tp6g17990, Tp6g18460, Tp6g18520, Tp6g18870, Tp6g19290, Tp6g19890, Tp6g19900, Tp6g19910,
Tp6g19930, Tp6g20690, Tp6g20960, Tp6g22600, Tp6g23210, Tp6g23520, Tp6g25140, Tp6g25300, Tp6g25640, Tp6g25990, Tp6g26130, Tp6g26140, Tp6g26150, Tp6g26370, Tp6g26850, Tp6g29230, Tp6g29470, Tp6g29630, Tp6g30420, Tp6g30630, Tp6g30970, Tp6g31350, Tp6g34400, Tp6g34430, Tp6g34540,
Tp6g34830, Tp6g36860, Tp6g37320, Tp6g37650, Tp6g37660, Tp6g38580, Tp6g38960, Tp6g39450, Tp6g40100, Tp6g40490, Tp7g01380, Tp7g02760, Tp7g03050, Tp7g03070, Tp7g03200, Tp7g04090, Tp7g04430, Tp7g05910, Tp7g10870, Tp7g11500, Tp7g16360, Tp7g17640, Tp7g17890, Tp7g17900, Tp7g21580,
Tp7g22230, Tp7g22830, Tp7g23050, Tp7g23580, Tp7g24230, Tp7g24820, Tp7g24860, Tp7g25960, Tp7g28270, Tp7g28910, Tp7g29160, Tp7g30480, Tp7g31730, Tp7g32110, Tp7g33230, Tp7g34740, Tp7g36530, Tp7g36620, Tp7g36950, Tp7g37230

Targets with a motif in a conserved element (831):
Tp2g03490, Tp5g12900, Tp5g16180, Tp1g26550, Tp4g17910, Tp7g34030, Tp4g26820, Tp2g27480, Tp6g36280, Tp6g38320, Tp6g15530, Tp2g11680, Tp5g14490, Tp5g14300, Tp6g26550, Tp7g31350, Tp7g16790, Tp1g05450, Tp6g40180, Tp1g38610, Tp6g01700, Tp5g34590, Tp6g38270, Tp7g34190, Tp4g14200,
Tp2g18170, Tp5g02250, Tp4g15520, Tp6g33270, Tp1g17780, Tp2g08470, Tp5g11720, Tp3g27310, Tp4g01300, Tp2g04520, Tp7g29030, Tp7g25710, Tp2g08480, Tp7g37270, Tp6g33240, Tp3g21420, Tp3g15150, Tp6g39280, Tp3g13460, Tp5g21500, Tp6g24470, Tp6g01790, Tp3g01740, Tp3g10610, Tp6g23260,
Tp6g30300, Tp6g32290, Tp5g35050, Tp5g33780, Tp5g10000, Tp6g37210, Tp1g41840, Tp1g17350, Tp7g31280, Tp1g37780, Tp6g33580, Tp1g40400, Tp6g20700, Tp1g19260, Tp6g12640, Tp7g34320, Tp1g16240, Tp6g32590, Tp5g03890, Tp4g16960, Tp1g20870, Tp7g33700, Tp5g12710, Tp6g24420, Tp1g05830,
Tp2g22330, Tp7g24700, Tp6g15460, Tp5g14720, Tp4g08770, Tp3g06040, Tp2g26430, Tp7g32610, Tp3g01340, Tp4g01400, Tp3g19410, Tp7g15630, Tp1g00020, Tp5g12700, Tp6g12480, Tp6g19620, Tp4g22830, Tp1g23420, Tp1g35630, Tp4g29570, Tp7g20340, Tp1g18260, Tp7g34180, Tp6g07220, Tp5g29990,
Tp2g29800, Tp7g37010, Tp3g02070, Tp5g33720, Tp6g37050, Tp1g29130, Tp1g23430, Tp5g02480, Tp1g19350, Tp6g33560, Tp2g30600, Tp1g38150, Tp3g00760, Tp4g15900, Tp6g41020, Tp1g22570, Tp5g22270, Tp6g23760, Tp1g13780, Tp5g01180, Tp6g08400, Tp5g03690, Tp5g15650, Tp5g32250, Tp6g03680,
Tp5g30550, Tp6g32440, Tp5g15770, Tp6g22340, Tp2g28320, Tp3g28220, Tp5g32680, Tp3g30680, Tp5g21340, Tp3g18030, Tp7g33640, Tp6g25330, Tp3g23430, Tp6g21960, Tp1g27470, Tp5g24840, Tp5g08470, Tp5g00750, Tp6g36510, Tp5g03730, Tp3g28490, Tp7g32990, Tp4g15950, Tp7g20000, Tp1g33830,
Tp2g28640, Tp2g26590, Tp7g00460, Tp4g08660, Tp3g00430, Tp1g27200, Tp6g22370, Tp5g24130, Tp7g32600, Tp7g30270, Tp1g20160, Tp5g33390, Tp5g08740, Tp1g00570, Tp3g06480, Tp4g13150, Tp1g13510, Tp1g02570, Tp3g07330, Tp7g03100, Tp7g11520, Tp5g14040, Tp3g10440, Tp7g17140, Tp3g22200,
Tp2g24830, Tp2g30370, Tp3g01660, Tp3g05000, Tp5g26240, Tp2g30400, Tp3g06490, Tp4g05710, Tp7g29040, Tp6g01540, Tp7g20410, Tp3g10180, Tp1g00090, Tp2g28770, Tp5g29450, Tp3g28570, Tp7g34900, Tp3g00090, Tp4g20300, Tp1g03620, Tp2g00200, Tp6g40300, Tp5g02520, Tp7g07560, Tp7g37300,
Tp4g27550, Tp3g20510, Tp3g03330, Tp7g24270, Tp1g37290, Tp1g01130, Tp6g35760, Tp7g36550, Tp1g11920, Tp2g00410, Tp1g15490, Tp5g28210, Tp6g31040, Tp4g19380, Tp6g25470, Tp1g05780, Tp2g12590, Tp6g15960, Tp6g20550, Tp7g30960, Tp6g29560, Tp2g27730, Tp5g01870, Tp6g39050, Tp7g35660,
Tp6g03020, Tp1g16450, Tp6g25040, Tp3g34060, Tp5g12890, Tp5g03060, Tp3g01070, Tp1g05790, Tp3g03650, Tp2g10310, Tp1g09140, Tp1g02850, Tp7g28760, Tp2g26900, Tp5g14550, Tp3g16780, Tp1g16220, Tp6g15120, Tp4g14330, Tp3g08500, Tp4g16720, Tp7g37450, Tp5g26660, Tp3g12370, Tp2g11130,
Tp5g30760, Tp5g17290, Tp4g23100, Tp7g19280, Tp6g37630, Tp1g13190, Tp3g20200, Tp4g18650, Tp1g00520, Tp1g09240, Tp2g09280, Tp5g06100, Tp6g02410, Tp2g28480, Tp1g17870, Tp1g32730, Tp3g32240, Tp7g36880, Tp1g38320, Tp6g22590, Tp5g35950, Tp6g13300, Tp5g05800, Tp2g24250, Tp3g03550,
Tp5g02370, Tp1g25710, Tp3g06250, Tp1g19490, Tp2g30550, Tp1g14240, Tp1g19030, Tp6g25210, Tp6g23600, Tp5g29310, Tp6g06160, Tp4g28300, Tp7g33050, Tp2g24410, Tp7g36160, Tp1g16910, Tp5g12290, Tp6g03920, Tp2g16220, Tp7g30550, Tp3g04100, Tp5g08530, Tp4g14000, Tp5g27260, Tp6g26560,
Tp1g08370, Tp7g21390, Tp6g26600, Tp6g20170, Tp1g07360, Tp6g17400, Tp4g16280, Tp5g03610, Tp5g07730, Tp1g04850, Tp3g00180, Tp4g10260, Tp7g20890, Tp3g16200, Tp4g23460, Tp6g12970, Tp5g10290, Tp6g01270, Tp5g15960, Tp2g03530, Tp6g21120, Tp3g16280, Tp3g06840, Tp7g37220, Tp1g10810,
Tp4g27890, Tp6g17920, Tp1g19960, Tp1g12120, Tp2g00580, Tp3g00700, Tp5g16340, Tp3g33890, Tp7g23720, Tp7g16870, Tp5g33270, Tp6g31430, Tp1g01950, Tp3g33070, Tp2g21410, Tp5g17130, Tp5g08380, Tp6g39070, Tp7g32040, Tp3g09170, Tp7g20200, Tp2g19200, Tp3g15510, Tp3g13490, Tp2g30110,
Tp3g08960, Tp4g12760, Tp2g16430, Tp6g35640, Tp2g24180, Tp5g26790, Tp7g03590, Tp2g27490, Tp2g21890, Tp5g35220, Tp1g27080, Tp4g16730, Tp7g37140, Tp3g05900, Tp1g02550, Tp5g28940, Tp3g04200, Tp4g15270, Tp6g23270, Tp6g30990, Tp4g27490, Tp7g22450, Tp7g28850, Tp4g21490, Tp4g00470,
Tp1g36030, Tp1g14210, Tp4g20760, Tp3g08810, Tp6g21080, Tp2g14490, Tp6g41160, Tp5g31760, Tp2g16950, Tp2g27080, Tp3g04370, Tp7g36560, Tp4g11390, Tp5g35980, Tp1g35240, Tp4g21340, Tp6g38950, Tp5g26850, Tp6g21970, Tp2g02780, Tp6g29790, Tp6g38300, Tp3g05550, Tp4g27250, Tp3g22460,
Tp5g14980, Tp6g34990, Tp5g30510, Tp5g05590, Tp1g11290, Tp6g36060, Tp3g04790, Tp7g33830, Tp4g26070, Tp1g28860, Tp5g13120, Tp2g03890, Tp4g15940, Tp3g02140, Tp3g04120, Tp4g23200, Tp5g20660, Tp5g14240, Tp1g24670, Tp6g20080, Tp2g28570, Tp6g20090, Tp6g38180, Tp1g41460, Tp6g22380,
Tp4g03070, Tp2g10470, Tp2g18340, Tp2g30740, Tp1g22030, Tp3g33100, Tp2g16300, Tp5g05580, Tp1g28870, Tp5g02620, Tp1g21690, Tp7g16800, Tp6g37980, Tp4g02790, Tp7g17150, Tp7g30820, Tp3g08490, Tp5g31230, Tp4g13690, Tp7g24850, Tp4g26190, Tp3g10900, Tp7g24870, Tp5g06990, Tp4g16360,
Tp4g26620, Tp2g21880, Tp2g12400, Tp5g01190, Tp5g14190, Tp7g21590, Tp2g11980, Tp2g28050, Tp6g40630, Tp1g25340, Tp5g09300, Tp2g22510, Tp5g26810, Tp7g11250, Tp2g30770, Tp5g07010, Tp6g37260, Tp2g29880, Tp6g39170, Tp1g10700, Tp3g22810, Tp4g15890, Tp5g34090, Tp4g27680, Tp1g13830,
Tp3g00270, Tp6g27940, Tp4g22480, Tp1g21380, Tp6g03670, Tp6g34350, Tp4g18530, Tp6g25590, Tp3g05910, Tp6g04810, Tp5g08290, Tp6g27270, Tp7g36790, Tp3g20680, Tp6g19020, Tp5g06500, Tp2g14060, Tp6g26840, Tp6g05790, Tp7g37130, Tp5g35360, Tp2g20630, Tp6g03110, Tp4g28820, Tp7g28860,
Tp3g16520, Tp6g31970, Tp7g14200, Tp3g01770, Tp3g21770, Tp1g11570, Tp6g32420, Tp5g29040, Tp6g13360, Tp1g06340, Tp4g14830, Tp4g26630, Tp7g36700, Tp6g36500, Tp2g29130, Tp3g22330, Tp3g10490, Tp4g24890, Tp6g00620, Tp5g22930, Tp5g00090, Tp3g02330, Tp1g38770, Tp7g21960, Tp7g00080,
Tp6g39680, Tp3g03620, Tp7g19880, Tp1g22330, Tp1g38270, Tp3g17090, Tp1g09050, Tp6g25780, Tp2g20620, Tp1g28550, Tp2g24430, Tp4g20400, Tp6g39120, Tp3g21670, Tp5g00290, Tp4g23710, Tp3g09200, Tp5g31250, Tp3g17280, Tp1g03920, Tp3g14920, Tp3g15800, Tp1g04660, Tp2g16770, Tp7g26940,
Tp1g20220, Tp6g19710, Tp1g07190, Tp5g31240, Tp7g37340, Tp5g15750, Tp4g17340, Tp1g28610, Tp5g02280, Tp4g22080, Tp7g23890, Tp2g12390, Tp7g14330, Tp1g02990, Tp6g34090, Tp4g19360, Tp3g11410, Tp6g14600, Tp7g20470, Tp3g17420, Tp1g41780, Tp7g12200, Tp1g01710, Tp1g41890, Tp2g27290,
Tp7g24710, Tp2g11240, Tp3g05740, Tp6g08030, Tp6g30460, Tp4g27950, Tp3g20710, Tp3g16730, Tp1g02240, Tp1g15220, Tp1g22830, Tp3g33710, Tp4g00110, Tp4g15480, Tp1g27750, Tp4g26260, Tp4g21590, Tp5g19120, Tp3g00560, Tp1g02770, Tp3g10020, Tp4g20660, Tp4g15510, Tp7g16100, Tp2g27740,
Tp4g00650, Tp1g28510, Tp7g12110, Tp2g24270, Tp1g23680, Tp6g27010, Tp7g26760, Tp4g16680, Tp3g29720, Tp1g00400, Tp6g07560, Tp2g03730, Tp1g02440, Tp6g21680, Tp5g35170, Tp1g04440, Tp1g23980, Tp2g00970, Tp1g26890, Tp3g05530, Tp5g07350, Tp6g17150, Tp4g12500, Tp5g01570, Tp6g01010,
Tp7g32660, Tp4g22320, Tp1g41290, Tp2g25100, Tp2g29150, Tp5g07210, Tp5g14700, Tp3g05220, Tp6g00300, Tp5g35530, Tp3g07250, Tp6g13210, Tp1g41930, Tp4g23090, Tp4g04680, Tp7g33500, Tp6g23420, Tp1g09540, Tp1g03770, Tp4g00790, Tp4g22030, Tp1g12160, Tp3g04070, Tp1g27320, Tp6g20270,
Tp2g24160, Tp1g35870, Tp2g02510, Tp1g20400, Tp7g32760, Tp6g25120, Tp1g10820, Tp1g23400, Tp6g26460, Tp3g00880, Tp5g34350, Tp3g23130, Tp1g25130, Tp1g19270, Tp6g23360, Tp1g00390, Tp5g25060, Tp2g22180, Tp1g35210, Tp7g00260, Tp2g09260, Tp5g07800, Tp7g20280, Tp7g30610, Tp4g30040,
Tp7g27950, Tp3g21170, Tp2g00310, Tp2g25830, Tp2g19180, Tp7g18180, Tp2g24610, Tp2g16270, Tp3g13980, Tp1g33800, Tp3g12380, Tp4g27350, Tp3g04560, Tp7g10960, Tp3g20360, Tp7g23800, Tp4g13530, Tp5g01930, Tp4g18970, Tp5g17930, Tp6g05660, Tp6g29500, Tp4g13470, Tp4g26120, Tp2g26030,
Tp7g30080, Tp6g12330, Tp5g26380, Tp7g17790, Tp3g21780, Tp5g26150, Tp4g00300, Tp6g30260, Tp1g39270, Tp7g29210, Tp7g31080, Tp2g12680, Tp1g09130, Tp2g00710, Tp4g13070, Tp6g27470, Tp1g39560, Tp6g07380, Tp3g11800, Tp3g20440, Tp7g16820, Tp3g00260, Tp3g04140, Tp3g24610, Tp4g10690,
Tp7g27630, Tp3g00030, Tp6g25750, Tp7g31050, Tp5g16640, Tp5g28020, Tp3g30590, Tp6g25360, Tp4g14930, Tp6g32280, Tp7g26030, Tp5g04800, Tp3g10070, Tp2g26980, Tp6g34220, Tp6g05830, Tp1g34140, Tp7g26420, Tp1g00860, Tp1g28600, Tp5g30690, Tp7g15550, Tp5g00460, Tp3g16330, Tp1g35860,
Tp2g19390, Tp1g21370, Tp1g03290, Tp3g29240, Tp1g14950, Tp3g33700, Tp1g38760, Tp3g06440, Tp7g35880, Tp3g22710, Tp4g20000, Tp4g30030, Tp3g09180, Tp5g32720, Tp6g24200, Tp6g33840, Tp4g13680, Tp2g21240, Tp7g34530, Tp1g23670, Tp6g08390, Tp5g01250, Tp5g35080, Tp6g13730, Tp5g34660,
Tp4g06990, Tp7g35120, Tp6g18910, Tp6g15410, Tp3g03090, Tp3g17170, Tp1g41660, Tp6g22580, Tp2g24240, Tp6g40690, Tp6g02670, Tp6g13310, Tp4g20500, Tp1g01650, Tp3g09700, Tp2g12820, Tp1g21660, Tp5g06080, Tp7g31970, Tp5g24610, Tp2g04970, Tp4g21910, Tp3g23320, Tp7g08460, Tp5g34500,
Tp1g25010, Tp4g17810, Tp7g31070, Tp5g33740, Tp3g16550, Tp7g21400, Tp4g18490, Tp2g27800, Tp7g35050, Tp3g13810, Tp3g09620, Tp1g02560, Tp2g15870, Tp2g16370, Tp3g07190, Tp6g12400, Tp3g07000, Tp4g27290, Tp6g25350, Tp4g22300, Tp3g07710, Tp3g17430, Tp2g18250, Tp1g38210, Tp6g31270,
Tp3g05130, Tp3g06430, Tp3g11080, Tp4g17550, Tp3g08340, Tp6g34600
